Transport, Outer Membrane in Nitrospira moscoviensis NSP M 1
Subsystem of EMBL GEMs Nitrospira moscoviensis NSP M 1, a genome-scale metabolic model of Nitrospira moscoviensis NSP M 1. It holds 19 reactions and 6 genes.
The model file names no subsystems; reactions are grouped by the subsystem or pathway that their identifiers have in BiGG, VMH, KEGG or MetaCyc, so a group may be only a fragment of its pathway.

1. Ketogluconate transport via diffusion  extracellular to periplasm (2DHGLCNtex)
   2-Dehydro-D-gluconate [extracellular space] <-> 2-Dehydro-D-gluconate [periplasm]

2. 3-methylbutanoic acid transport via diffusion (extracellular to periplasm) (3MBtex)
   3-Methylbutanoic acid [extracellular space] <-> 3-Methylbutanoic acid [periplasm]
   Genes: WP_053378251.1 or WP_053379053.1

3. 4-hydroxybenzaldehyde transport via diffusion (extracellular to periplasm) (4HBALDtex)
   4-Hydroxybenzaldehyde [extracellular space] <-> 4-Hydroxybenzaldehyde [periplasm]
   Genes: WP_053378251.1 or WP_053379053.1

4. 4-Hydroxybenzoate transport (extracellular) (4HBZtex)
   4-Hydroxybenzoate [extracellular space] <-> 4-Hydroxybenzoate [periplasm]
   Genes: WP_053378251.1 or WP_053379053.1

5. Arsenate transporter (extracellular to periplasm) (ASO4tex)
   Arsenate [extracellular space] <-> Arsenate [periplasm]
   Genes: WP_053378251.1 or WP_053379053.1

6. Benzoate transport via diffusion (extracellular to periplasm) (BZtex)
   Benzoate [extracellular space] <-> Benzoate [periplasm]
   Genes: WP_053378251.1 or WP_053379053.1

7. Catechol transport via diffusion  extracellular to periplasm (CATECHOLtex)
   Catechol [extracellular space] <-> Catechol [periplasm]

8. Fe-enterobactin transport via ton system (extracellular) (FEENTERtonex)
   Fe-enterobactin [extracellular space] + H+ [periplasm] -> H+ [cytosol] + Fe-enterobactin [periplasm]

9. Guanine transport via diffusion (extracellular to periplasm) (GUAtex)
   Guanine [extracellular space] <-> Guanine [periplasm]
   Genes: WP_053378251.1 or WP_053379053.1

10. 4-hydroxyphenylacetate transport via diffusion (extracellular to periplasm) (HPAtex)
   4-Hydroxyphenylacetate [extracellular space] <-> 4-Hydroxyphenylacetate [periplasm]

11. Isobutyrate transport via diffusion (extracellular to periplasm) (IBTtex)
   Isobutyrate [extracellular space] <-> Isobutyrate [periplasm]
   Genes: WP_053378251.1 or WP_053379053.1

12. KDO(2)-lipid IV A transport via vector (periplasm to extracellular) (K2L4Atex)
   KDO(2)-lipid IV(A) [periplasm] -> KDO(2)-lipid IV(A) [extracellular space]

13. Oxalate:Formate antiporter (extracellular to periplasm) (OXFOtex)
   Oxalate [extracellular space] <-> Oxalate [periplasm]
   Genes: WP_053378251.1 or WP_053379053.1

14. Protoheme transport irreversible out via diffusion (periplasm to extracellular) (PHEMEtiex)
   Protoheme [periplasm] -> Protoheme [extracellular space]

15. Toluene  outer membrane porin transport (TOLtex)
   Toluene [extracellular space] <-> Toluene [periplasm]
   Genes: WP_053378251.1 or WP_053379053.1

16. Novobiocin transport via diffusion (extracellular to periplasm) (NOVBCNtex)
   Novobiocin [extracellular space] <-> Novobiocin [periplasm]
   Genes: none (spontaneous)

17. Novobiocin transport via TolC system (NOVBCNtpp)
   H+ [periplasm] + Novobiocin [periplasm] -> H+ [cytosol] + Novobiocin [extracellular space]
   Genes: (WP_053377969.1 and WP_053377970.1 and WP_053379143.1) or (WP_053377970.1 and WP_053379143.1 and WP_083447823.1)

18. Rifampin transport via diffusion (extracellular to periplasm) (RFAMPtex)
   Rifampin [extracellular space] <-> Rifampin [periplasm]
   Genes: none (spontaneous)

19. Rifampin transport via TolC system (RFAMPtpp)
   H+ [periplasm] + Rifampin [periplasm] -> H+ [cytosol] + Rifampin [extracellular space]
   Genes: (WP_053377969.1 and WP_053377970.1 and WP_053379143.1) or (WP_053377970.1 and WP_053379143.1 and WP_083447823.1)

Genes: WP_053378251.1, WP_053379053.1, WP_053377969.1, WP_053377970.1, WP_053379143.1, WP_083447823.1